AGORA2 Bacteroides caccae ERR1022396: Cholesterol metabolism
Organism: Bacteroides caccae ERR1022396
4 reactions and 3 genes.

reaction | equation | compartment | EC | gene rule | PMID
DMATT: Dimethylallyltranstransferase | Dimethylallyl diphosphate + Isopentenyl diphosphate -> Geranyl diphosphate + Diphosphate | cytosol | 2.5.1.1 | unknown genes and ERR1022396.contigs.RAST.CDS.313 and unknown gene | -
GRTT: Geranyltranstransferase | Geranyl diphosphate + Isopentenyl diphosphate -> Farnesyl diphosphate + Diphosphate | cytosol | 2.5.1.10 | unknown gene and ERR1022396.contigs.RAST.CDS.313 and unknown genes | -
FRTT: Farnesyltranstransferase | Farnesyl diphosphate + Isopentenyl diphosphate -> 2-trans,6-trans,10-trans-geranylgeranyl diphosphate(3-) + Diphosphate | cytosol | 2.5.1.29 | ERR1022396.contigs.RAST.CDS.313 | -
FT: Farnesyltranstransferase (Trans, Trans, Cis-Geranylgeranyl Diphosphate-Generating) | Farnesyl diphosphate + Isopentenyl diphosphate -> Diphosphate + trans,trans,cis-Geranylgeranyl diphosphate | cytosol | 2.5.1.- | ERR1022396.contigs.RAST.CDS.3397 or ERR1022396.contigs.RAST.CDS.3055 | -

Genes: ERR1022396.contigs.RAST.CDS.313, ERR1022396.contigs.RAST.CDS.3397, ERR1022396.contigs.RAST.CDS.3055